MapMan bin: Solute transport > carrier-mediated transport > MPC pyruvate carrier complex > component MPC2
Species: Manihot esculenta
Database: MapMan bin assignment (MapMan store resource 540)
Identifier: 24.2.22.2
Parent bin: Solute transport > carrier-mediated transport > MPC pyruvate carrier complex

Genes assigned to this bin (2):
- LOC110604006 (mitochondrial pyruvate carrier 4)
- LOC110630332 (mitochondrial pyruvate carrier 4)
